Organism: Physcomitrium patens
Source: MapMan bin assignment (MapMan store resource 542)

Genes assigned to this bin (1):
- pp3c6_19990v3.1

MapMan bin: Cytoskeleton organisation > microtubular network > microtubule Tubulin heterodimer formation > Augmin gamma-Tubulin Ring Complex recruiting complex > component AUG2
Identifier: 20.1.2.2.2
Parent bin: Cytoskeleton organisation > microtubular network > microtubule Tubulin heterodimer formation > Augmin gamma-Tubulin Ring Complex recruiting complex
